Snrpb2
Organism: Rattus norvegicus (translated from human by orthology)
Evidence: text mining, prediction, high-throughput screens or automatic expansion of pathway diagrams; not curated as such by hand
Identifier: B5DEQ4

Text-mined or predicted regulation:
Transcription factors without a cited paper, each regulates transcription of Snrpb2: A6HTZ6, A6JIQ4, Nr2c2 [ENCODE-proximal]; Egr1, Ets1, Foxa1, Hnf4a, Mitf, Tfap2c, Tp53 [PAZAR, DoRothEA confidence D]; Elf5 [JASPAR, ReMap, DoRothEA confidence C]; Elk1 [ReMap, DoRothEA confidence D]